Fructose and mannose metabolism - Helicobacter felis
KEGG pathway hfe00051
Organism: Helicobacter felis (Prokaryotes > Bacteria > Campylobacterota > Helicobacter)
Genes are placed on KEGG's reference pathway by orthology. The organism may not use every step.
Class: Metabolism > Carbohydrate metabolism

GDP-L-Fuc biosynthesis, GDP-Man => GDP-L-Fuc (module M01016, complete in this genome):
Step 1: GDP-mannose => GDP-4-dehydro-6-deoxy-D-mannose. GDP-mannose <=> GDP-4-dehydro-6-deoxy-D-mannose + H2O (R00888, EC 4.2.1.47). Catalysed by GDPmannose 4,6-dehydratase: gmd (HFELIS_15170).
Step 2: GDP-4-dehydro-6-deoxy-D-mannose => GDP-L-fucose. GDP-L-fucose + NADP+ <=> GDP-4-dehydro-6-deoxy-D-mannose + NADPH + H+ (R05692, EC 1.1.1.271). Catalysed by GDP-L-fucose synthase: fcl (HFELIS_12760).

GDP-Man biosynthesis, Man => GDP-Man (module M01015, partly present):
Step 1: D-Mannose => D-Mannose 6-phosphate. Reaction R01326. No gene is listed for this step.
Step 2: D-Mannose 6-phosphate <=> D-Mannose 1-phosphate (R01818, EC 5.4.2.8). Catalysed by phosphomannomutase / phosphoglucomutase: HFELIS_08330.
Step 3: D-Mannose 1-phosphate => GDP-mannose. GTP + D-Mannose 1-phosphate <=> Diphosphate + GDP-mannose (R00885, EC 2.7.7.13). Catalysed by mannose-1-phosphate guanylyltransferase: manC (HFELIS_15180).

Further reactions:
D-Fructose 1,6-bisphosphate => D-Fructose 6-phosphate. D-Fructose 1,6-bisphosphate + H2O <=> D-Fructose 6-phosphate + Orthophosphate (R00762, EC 3.1.3.11). Catalysed by fructose-1,6-bisphosphatase I: fbp (HFELIS_14890).
D-Fructose 1,6-bisphosphate <=> D-Glyceraldehyde 3-phosphate. D-Fructose 1,6-bisphosphate <=> Glycerone phosphate + D-Glyceraldehyde 3-phosphate (R01068, EC 4.1.2.13). Catalysed by fructose-bisphosphate aldolase, class II: fba (HFELIS_11590).
D-Glyceraldehyde 3-phosphate <=> Glycerone phosphate (R01015, EC 5.3.1.1). Catalysed by triosephosphate isomerase (TIM): tpiA (HFELIS_14060).
D-Fructose 1-phosphate <=> Glycerone phosphate + D-Glyceraldehyde (R02568, EC 4.1.2.13). Catalysed by fructose-bisphosphate aldolase, class II: fba.
L-Fuculose 1-phosphate => (S)-Lactaldehyde + Glycerone phosphate. L-Fuculose 1-phosphate <=> Glycerone phosphate + (S)-Lactaldehyde (R02262, EC 4.1.2.17). Catalysed by L-fuculose-phosphate aldolase: HFELIS_07300.
D-Allose 6-phosphate <=> D-Allulose 6-phosphate (R09030, EC 5.3.1.6). Catalysed by ribose 5-phosphate isomerase B: rpiB (HFELIS_02300).

Modules complete in this genome:
GDP-L-Fuc biosynthesis, GDP-Man => GDP-L-Fuc (M01016)
